Organism: Physcomitrium patens
Source: MapMan bin assignment (PLAZA 5.0)

Genes assigned to this bin (6):
LOC112290886, Pp3c16_12160, LOC112280937, LOC112289623, LOC112280222, LOC112278381

MapMan bin: Protein biosynthesis > ribosome biogenesis > small ribosomal subunit (SSU) > SSU proteome > component RPS15
Identifier: 17.1.3.1.16
Parent bin: Protein biosynthesis > ribosome biogenesis > small ribosomal subunit (SSU) > SSU proteome
